Ferroptosis - Molothrus aeneus (bronzed cowbird)
KEGG pathway maen04216
Organism: Molothrus aeneus (bronzed cowbird) (Eukaryotes > Animals > Birds > Passeriformes)
Genes are placed on KEGG's reference pathway by orthology. The organism may not use every step.
Only part of this genome's gene assignments is listed here.
Class: Cellular Processes > Cell growth and death

Interactions and regulation (reference wiring, genes placed by orthology)
* Key: -> activation, -| inhibition, => induced expression, =| repressed expression, --- binding, -+- dissociation, ..> indirect effect, -/- lost interaction, ... state change.
* Erastin -| SLC3A2
* Sorafenib (USAN/INN) -| SLC3A2
* L-Glutamate -| SLC3A2
* Sulfasalazine (USP/INN) -| SLC3A2
* Fe3+ --- TF
* TF --- TFRC
* TFRC --- TF
* VDAC2/VDAC3 -> Hydroxyl radical/Hydrogen peroxide (indirect effect)
* CYBB -> Hydroxyl radical/Hydrogen peroxide (indirect effect)
* Fe3+ --- FTH1
* NCOA4 --- FTH1

Genes
* FTH1 (136557680): ferritin heavy chain [K00522; EC 1.16.3.1]
* ACSL1 (136556025): long-chain-fatty-acid---CoA ligase [K01897; EC 6.2.1.3]
* ACSL5 (136559337): long-chain-fatty-acid---CoA ligase [K01897; EC 6.2.1.3]
* ACSL3 (136560501): long-chain-fatty-acid---CoA ligase [K01897; EC 6.2.1.3]
* ACSL4 (136562429): long-chain-fatty-acid---CoA ligase [K01897; EC 6.2.1.3]
* ACSL6 (136562991): long-chain-fatty-acid---CoA ligase [K01897; EC 6.2.1.3]
* TFRC (136560716): transferrin receptor [K06503]
* SLC3A2 (136570179): solute carrier family 3, member 2 [K06519]
* ATG7 (136561823): ubiquitin-like modifier-activating enzyme ATG7 [K08337]
* ATG5 (136555044): autophagy-related protein 5 [K08339]
* NCOA4 (136559458): nuclear receptor coactivator 4 [K09289]
* STEAP3 (136558991): metalloreductase STEAP3 [K10142; EC 1.16.1.-]
* GCLC (136554927): glutamate---cysteine ligase catalytic subunit [K11204; EC 6.3.2.2]
* GCLM (136560126): glutamate---cysteine ligase regulatory subunit [K11205]
* LPCAT3 (136571647): lysophospholipid acyltransferase 5 [K13515; EC 2.3.1.23, 2.3.1.-]
* CP (136560687): ceruloplasmin [K13624; EC 1.16.3.1]
* SLC40A1 (136558943): solute carrier family 40 (iron-regulated transporter), member 1 [K14685]
* SLC39A8 (136556077): solute carrier family 39 (zinc transporter), member 8 [K14714]
* TF (136560915): transferrin [K14736]
* VDAC2 (136559183): voltage-dependent anion channel protein 2 [K15040]
* VDAC3 (136567613): voltage-dependent anion channel protein 3 [K15041]
* CYBB (136571304): NADPH oxidase 2 [K21421; EC 1.-.-.-]
* GSS (136563967): glutathione synthase [K21456; EC 6.3.2.3]
